A KEGG organism pathway
Organism: Vibrio sinaloensis (Prokaryotes > Bacteria > other Gammaproteobacteria > Vibrio)
Genes are placed on KEGG's reference pathway by orthology. The organism may not use every step.

[Reaction sequence 1]
Step 1: Chorismate <=> Isochorismate (R01717, EC 5.4.4.2). Catalysed by menaquinone-specific isochorismate synthase: MTO69_04780.
Step 2: Isochorismate => 2-Succinyl-5-enolpyruvyl-6-hydroxy-3-cyclohexene-1-carboxylate. Isochorismate + 2-Oxoglutarate <=> 2-Succinyl-5-enolpyruvyl-6-hydroxy-3-cyclohexene-1-carboxylate + CO2 (R08165, EC 2.2.1.9). Catalysed by 2-succinyl-5-enolpyruvyl-6-hydroxy-3-cyclohexene-1-carboxylate synthase: menD (MTO69_04785).
Step 3: 2-Succinyl-5-enolpyruvyl-6-hydroxy-3-cyclohexene-1-carboxylate => (1R,6R)-6-Hydroxy-2-succinylcyclohexa-2,4-diene-1-carboxylate. 2-Succinyl-5-enolpyruvyl-6-hydroxy-3-cyclohexene-1-carboxylate <=> (1R,6R)-6-Hydroxy-2-succinylcyclohexa-2,4-diene-1-carboxylate + Pyruvate (R08166, EC 4.2.99.20). Catalysed by 2-succinyl-6-hydroxy-2,4-cyclohexadiene-1-carboxylate synthase: menH (MTO69_04790).
Step 4: (1R,6R)-6-Hydroxy-2-succinylcyclohexa-2,4-diene-1-carboxylate => 2-Succinylbenzoate. 2-Succinylbenzoate + H2O <=> (1R,6R)-6-Hydroxy-2-succinylcyclohexa-2,4-diene-1-carboxylate (R04031, EC 4.2.1.113). Catalysed by o-succinylbenzoate synthase: menC (MTO69_04800).
Step 5: 2-Succinylbenzoate => 2-Succinylbenzoyl-CoA. ATP + 2-Succinylbenzoate + CoA <=> AMP + Diphosphate + 2-Succinylbenzoyl-CoA (R04030, EC 6.2.1.26). Catalysed by o-succinylbenzoate---CoA ligase: menE (MTO69_04805).
Step 6: 2-Succinylbenzoyl-CoA <=> 1,4-Dihydroxy-2-naphthoyl-CoA. 2-Succinylbenzoyl-CoA <=> 1,4-Dihydroxy-2-naphthoyl-CoA + H2O (R07263, EC 4.1.3.36). Catalysed by naphthoate synthase: menB (MTO69_04795).
Step 7: 1,4-Dihydroxy-2-naphthoyl-CoA => 1,4-Dihydroxy-2-naphthoate. 1,4-Dihydroxy-2-naphthoyl-CoA + H2O <=> 1,4-Dihydroxy-2-naphthoate + CoA (R07262, EC 3.1.2.28). Catalysed by 1,4-dihydroxy-2-naphthoyl-CoA hydrolase: MTO69_14070.
Step 8: 1,4-Dihydroxy-2-naphthoate + all-trans-Polyprenyl diphosphate => Demethylmenaquinol. all-trans-Polyprenyl diphosphate + 1,4-Dihydroxy-2-naphthoate <=> Demethylmenaquinol + Diphosphate + CO2 (R10757, EC 2.5.1.74). Catalysed by 1,4-dihydroxy-2-naphthoate polyprenyltransferase: MTO69_01140.
Step 9: Demethylmenaquinol => Menaquinol. Demethylmenaquinol + S-Adenosyl-L-methionine <=> Menaquinol + S-Adenosyl-L-homocysteine (R09736, EC 2.1.1.163). Catalysed by demethylmenaquinone methyltransferase / 2-methoxy-6-polyprenyl-1,4-benzoquinol methylase: ubiE (MTO69_13315).

[Reaction sequence 2]
Step 1: Chorismate <=> 4-Hydroxybenzoate. 4-Hydroxybenzoate + Pyruvate <=> Chorismate (R01302, EC 4.1.3.40). Catalysed by chorismate lyase: MTO69_12775.
Step 2: 4-Hydroxybenzoate + all-trans-Polyprenyl diphosphate => 4-Hydroxy-3-polyprenylbenzoate. all-trans-Polyprenyl diphosphate + 4-Hydroxybenzoate <=> 4-Hydroxy-3-polyprenylbenzoate + Diphosphate (R05000, EC 2.5.1.39). Catalysed by 4-hydroxybenzoate polyprenyltransferase: ubiA (MTO69_12770).
Step 3: 4-Hydroxy-3-polyprenylbenzoate => 2-Polyprenylphenol. 2-Polyprenylphenol + CO2 <=> 4-Hydroxy-3-polyprenylbenzoate (R04985, EC 4.1.1.98). Catalysed by 4-hydroxy-3-polyprenylbenzoate decarboxylase: ubiD (MTO69_13045); flavin prenyltransferase: MTO69_01590.
Step 4: 2-Polyprenylphenol => 2-Polyprenyl-6-hydroxyphenol. 2-Polyprenylphenol + NADPH + H+ + Oxygen <=> 2-Polyprenyl-6-hydroxyphenol + NADP+ + H2O (R08768, EC 1.14.13.240). Catalysed by 2-polyprenylphenol 6-hydroxylase: MTO69_02185.
Step 5: 2-Polyprenyl-6-hydroxyphenol => 2-Polyprenyl-6-methoxyphenol. 2-Polyprenyl-6-hydroxyphenol + S-Adenosyl-L-methionine <=> 2-Polyprenyl-6-methoxyphenol + S-Adenosyl-L-homocysteine (R08769, EC 2.1.1.222). Catalysed by 2-polyprenyl-6-hydroxyphenyl methylase / 3-demethylubiquinone-9 3-methyltransferase: ubiG (MTO69_06025).
Step 6: 2-Polyprenyl-6-methoxyphenol => 2-Methoxy-6-all-trans-polyprenyl-1,4-benzoquinol. 2-Polyprenyl-6-methoxyphenol + Oxygen <=> 2-Methoxy-6-all-trans-polyprenyl-1,4-benzoquinol + H2O (R12658, EC 1.14.13.-). Catalysed by 2-octaprenyl-6-methoxyphenol hydroxylase: ubiH (MTO69_02180).
Step 7: 2-Methoxy-6-all-trans-polyprenyl-1,4-benzoquinol => 5-Methoxy-2-methyl-3-(all-trans-polyprenyl)benzene-1,4-diol. S-Adenosyl-L-methionine + 2-Methoxy-6-all-trans-polyprenyl-1,4-benzoquinol <=> S-Adenosyl-L-homocysteine + 5-Methoxy-2-methyl-3-(all-trans-polyprenyl)benzene-1,4-diol (R09737, EC 2.1.1.201). Catalysed by demethylmenaquinone methyltransferase / 2-methoxy-6-polyprenyl-1,4-benzoquinol methylase: ubiE.
Step 8: 5-Methoxy-2-methyl-3-(all-trans-polyprenyl)benzene-1,4-diol => 3-Demethylubiquinol. 5-Methoxy-2-methyl-3-(all-trans-polyprenyl)benzene-1,4-diol + Reduced acceptor + Oxygen <=> 3-Demethylubiquinol + Acceptor + H2O (R12067, EC 1.14.99.60). Catalysed by 3-demethoxyubiquinol 3-hydroxylase: MTO69_03475.
Step 9: 3-Demethylubiquinol => Ubiquinol. S-Adenosyl-L-methionine + 3-Demethylubiquinol <=> S-Adenosyl-L-homocysteine + Ubiquinol (R12657, EC 2.1.1.64). Catalysed by 2-polyprenyl-6-hydroxyphenyl methylase / 3-demethylubiquinone-9 3-methyltransferase: ubiG.

[Further reactions]
* Phylloquinone => Phylloquinol. Phylloquinone + NADH + H+ <=> Phylloquinol + NAD+ (R03816, EC 1.6.5.2). Catalysed by NAD(P)H dehydrogenase (quinone): wrbA (MTO69_03945).
* Links 2-Polyprenyl-3-methyl-6-methoxy-1,4-benzoquinone and 2-Polyprenyl-3-methyl-5-hydroxy-6-methoxy-1,4-benzoquinone. 2-Polyprenyl-3-methyl-6-methoxy-1,4-benzoquinone + Reduced acceptor + Oxygen <=> 2-Polyprenyl-3-methyl-5-hydroxy-6-methoxy-1,4-benzoquinone + Acceptor + H2O (R08775, EC 1.14.13.-). Catalysed by 3-demethoxyubiquinol 3-hydroxylase: MTO69_03475.
* Menaquinone => Menaquinol. Menaquinone + H+ + NADH <=> Menaquinol + NAD+ (R02964, EC 1.6.5.2). Catalysed by NAD(P)H dehydrogenase (quinone): wrbA.
* 3-(4-Hydroxyphenyl)pyruvate => Homogentisate. 3-(4-Hydroxyphenyl)pyruvate + Oxygen <=> Homogentisate + CO2 (R02521, EC 1.13.11.27). Catalysed by 4-hydroxyphenylpyruvate dioxygenase: hppD (MTO69_07625).
* 2-Polyprenyl-6-methoxyphenol + Oxygen <=> 2-Polyprenyl-6-methoxy-1,4-benzoquinone + H2O (R08773, EC 1.14.13.-). Catalysed by 2-octaprenyl-6-methoxyphenol hydroxylase: ubiH.
* 2-Polyprenyl-6-methoxy-1,4-benzoquinone + S-Adenosyl-L-methionine <=> 2-Polyprenyl-3-methyl-6-methoxy-1,4-benzoquinone + S-Adenosyl-L-homocysteine (R08774). Catalysed by demethylmenaquinone methyltransferase / 2-methoxy-6-polyprenyl-1,4-benzoquinol methylase: ubiE.

[Compounds on the reference map, across all species]
L-Tyrosine; 4-Hydroxybenzoate; p-Coumaroyl-CoA; Chorismate; Geranyl diphosphate; Geranylgeranyl diphosphate; Ubiquinol; trans-Cinnamate; Homogentisate; 4-Coumarate; Menaquinone; Isochorismate; 3-(4-Hydroxyphenyl)pyruvate; Phylloquinone; alpha-Tocopherol; gamma-Tocopherol; 2-Succinylbenzoate; 4-Hydroxybenzoyl-CoA; 2-Succinylbenzoyl-CoA; Phylloquinol; 1,4-Dihydroxy-2-naphthoate; (R)-3-(4-Hydroxyphenyl)lactate; 4-(beta-D-Glucosyloxy)benzoate; all-trans-Nonaprenyl diphosphate; Phytyl diphosphate; 2-Polyprenylphenol; (1R,6R)-6-Hydroxy-2-succinylcyclohexa-2,4-diene-1-carboxylate; Menaquinol; all-trans-Polyprenyl diphosphate; 4-Hydroxy-3-polyprenylbenzoate; Vitamin K1 epoxide; Spirodilactone; Geranylhydroquinone; 2-Phytyl-1,4-naphthoquinone; delta-Tocopherol; beta-Tocopherol; alpha-Tocotrienol; beta-Tocotrienol; gamma-Tocotrienol; delta-Tocotrienol; 1,4-Dihydroxy-2-naphthoyl-CoA; 2-Methyl-6-phytylquinol; 2,3-Dimethyl-5-phytylquinol; 2-Succinyl-5-enolpyruvyl-6-hydroxy-3-cyclohexene-1-carboxylate; Plastoquinol-9; Futalosine; Dehypoxanthine futalosine; Cyclic dehypoxanthine futalosine; 1,4-Dihydroxy-6-naphthoate; Shikonin; 2-Polyprenyl-6-hydroxyphenol; 2-Polyprenyl-6-methoxyphenol; 3,4-Dihydroxy-5-polyprenylbenzoate; 3-Methoxy-4-hydroxy-5-polyprenylbenzoate; 2-Methyl-6-solanyl-1,4-benzoquinol; Geranyl-hydroxybenzoate; 3''-Hydroxy-geranylhydroquinone; Deoxyshikonin; Dihydroechinofuran; Dihydroshikonofuran; Demethylmenaquinol; 2-Methoxy-6-all-trans-polyprenyl-1,4-benzoquinol; 5-Methoxy-2-methyl-3-(all-trans-polyprenyl)benzene-1,4-diol; 2,3-Epoxymenaquinone; 6-Geranylgeranyl-2-methylbenzene-1,4-diol; 6-Geranylgeranyl-2,3-dimethylbenzene-1,4-diol; 3-[(1-Carboxyvinyl)oxy]benzoate; 6-Amino-6-deoxyfutalosine; Demethylphylloquinol; 3-Demethylubiquinol; 2-Carboxy-1,4-naphthoquinone

Name of this pathway: Ubiquinone and other terpenoid-quinone biosynthesis - Vibrio sinaloensis
KEGG pathway vsi00130
Class: Metabolism > Metabolism of cofactors and vitamins

Ubiquinone (UQ), also called coenzyme Q, and plastoquinone (PQ) are electron carriers in oxidative phosphorylation and photosynthesis, respectively. The quinoid nucleus of ubiquinone is derived from the shikimate pathway; 4-hydroxybenzoate is directly formed from chorismate in bacteria, while it can be formed from either chorismate or tyrosine in yeast. The following biosynthesis of terpenoid moiety involves reactions of prenylation, decarboxylation, and three hydroxylations alternating with three methylations. The order of these reactions are somewhat different between bacteria and yeast. Phylloquinone (vitamin K1), menaquinone (vitamin K2), and tocopherol (vitamin E) are fat-soluble vitamins. Phylloquinone is a compound present in all photosynthetic plants serving as a cofactor for photosystem I-mediated electron transport. Menaquinone is an obligatory component of the electron-transfer pathway in bacteria.

[Modules complete in this genome]
* Menaquinone biosynthesis, chorismate (+ polyprenyl-PP) => menaquinol (M00116)
* Ubiquinone biosynthesis, prokaryotes, chorismate (+ polyprenyl-PP) => ubiquinol (M00117)

[Related pathways]
* Oxidative phosphorylation; Phenylalanine, tyrosine and tryptophan biosynthesis; Terpenoid backbone biosynthesis
